Organism: Streptomyces griseoaurantiacus. Proteins placed by automatic annotation (unreviewed entries).

Sub-pathway: L-homoserine from L-aspartate
Step 1 of 3: aspartate kinase (EC 2.7.2.4). Genes: OHN36_14875 (A0A1G7R932)
  L-aspartate + ATP = 4-phospho-L-aspartate + ADP [RHEA:23776]

Pathway: L-methionine biosynthesis via de novo pathway (amino-acid biosynthesis) in Streptomyces griseoaurantiacus.
